Valine, leucine, and isoleucine metabolism in Victivallis vadensis DSM 14823
Subsystem of AGORA2 Victivallis vadensis DSM 14823, a genome-scale metabolic model of Victivallis vadensis DSM 14823, version 2.01. It holds 21 reactions and 12 genes.

1. (R)-2,3-Dihydroxy-3-methylpentanoate:NADP+ oxidoreductase (23DHMPO), EC 1.1.1.86
   (R)-2,3-Dihydroxy-3-methylpentanoate + NADP+ ⇌ (R)-3-Hydroxy-3-methyl-2-oxopentanoate + H+ + NADPH  (cytosol)
   Genes: Victivallis_vadensis_DSM_14823__.RAST.CDS.3508

2. (S)-2-Aceto-2-hydroxybutanoate isomerase (2AHBUTI), EC 1.1.1.86, 5.4.99.3
   (S)-2-Aceto-2-hydroxybutanoate ⇌ (R)-3-Hydroxy-3-methyl-2-oxopentanoate  (cytosol)
   Genes: Victivallis_vadensis_DSM_14823__.RAST.CDS.3508

3. dihydroxy-acid dehydratase (2,3-dihydroxy-3-methylbutanoate) (DHAD1), EC 4.2.1.9
   (R)-2,3-Dihydroxy-3-methylbutanoate → 3-methyl-2-oxobutanoate + H2O  (cytosol)
   Genes: Victivallis_vadensis_DSM_14823__.RAST.CDS.320

4. 3-methyl-2-oxobutanoate synthase (3MOBS), EC 2.3.3.13, 4.1.3.12
   3-Carboxy-3-hydroxy-4-methylpentanoate + CoA + H+ ⇌ 3-methyl-2-oxobutanoate + Acetyl-CoA + H2O  (cytosol)
   Genes: Victivallis_vadensis_DSM_14823__.RAST.CDS.3472 or Victivallis_vadensis_DSM_14823__.RAST.CDS.4186

5. Valine Transaminase (VALTA), EC 2.6.1.42, 2.6.1.6
   2-Oxoglutarate + L-valine ⇌ 3-methyl-2-oxobutanoate + L-glutamate  (cytosol)
   Genes: Victivallis_vadensis_DSM_14823__.RAST.CDS.1778

6. Isoleucine Transaminase (ILETA), EC 2.6.1.42
   2-Oxoglutarate + L-isoleucine ⇌ 3-methyl-2-oxopentanoate + L-glutamate  (cytosol)
   Genes: Victivallis_vadensis_DSM_14823__.RAST.CDS.1778

7. 2-oxoisovalerate dehydrogenase (acylating; 3-methyl-2-oxopentanoate) (OIVD3), EC 1.2.1.25
   3-methyl-2-oxopentanoate + CoA + NAD+ → 2-methylbutanoyl-CoA(4-) + CO2 + NADH  (cytosol)

8. Leucine Transaminase (LEUTA), EC 2.6.1.42, 2.6.1.6, 2.6.1.67
   2-Oxoglutarate + L-leucine ⇌ 4-methyl-2-oxopentanoate + L-glutamate  (cytosol)
   Genes: Victivallis_vadensis_DSM_14823__.RAST.CDS.1778

9. 2-oxoisovalerate dehydrogenase (acylating; 4-methyl-2-oxopentaoate) (OIVD1r), EC 1.2.1.25
   4-methyl-2-oxopentanoate + CoA + NAD+ ⇌ CO2 + Isovaleryl-CoA + NADH  (cytosol)

10. Dihydroxy-acid dehydratase (2,3-dihydroxy-3-methylpentanoate) (DHAD2), EC 4.2.1.9
   (R)-2,3-Dihydroxy-3-methylpentanoate → 3-methyl-2-oxopentanoate + H2O  (cytosol)
   Genes: Victivallis_vadensis_DSM_14823__.RAST.CDS.320

11. 3-isopropylmalate dehydrogenase (EC 1.1.1.85) (IPMDr)
   3-Carboxy-2-hydroxy-4-methylpentanoate + NAD+ ⇌ 3-Carboxy-4-methyl-2-oxopentanoate + H+ + NADH  (cytosol)
   Genes: Victivallis_vadensis_DSM_14823__.RAST.CDS.3525

12. 3-isopropylmalate dehydratase (IPPMIa), EC 4.2.1.33
   3-Carboxy-2-hydroxy-4-methylpentanoate ⇌ 2-Isopropylmaleate + H2O  (cytosol)
   Genes: Victivallis_vadensis_DSM_14823__.RAST.CDS.527 or Victivallis_vadensis_DSM_14823__.RAST.CDS.528 or (Victivallis_vadensis_DSM_14823__.RAST.CDS.527 and Victivallis_vadensis_DSM_14823__.RAST.CDS.528)

13. 2-isopropylmalate hydratase (IPPMIb), EC 4.2.1.33
   2-Isopropylmaleate + H2O ⇌ 3-Carboxy-3-hydroxy-4-methylpentanoate  (cytosol)
   Genes: Victivallis_vadensis_DSM_14823__.RAST.CDS.527 or Victivallis_vadensis_DSM_14823__.RAST.CDS.528 or (Victivallis_vadensis_DSM_14823__.RAST.CDS.527 and Victivallis_vadensis_DSM_14823__.RAST.CDS.528)

14. ketol-acid reductoisomerase (2,3-dihydroxy-3-methylbutanoate) (KARA1), EC 1.1.1.86
   (R)-2,3-Dihydroxy-3-methylbutanoate + NADP+ ⇌ (S)-2-Acetolactate + H+ + NADPH  (cytosol)
   Genes: Victivallis_vadensis_DSM_14823__.RAST.CDS.3508

15. 2-Acetolactate pyruvate-lyase (carboxylating) (ACLS_b), EC 2.2.1.6
   (S)-2-Acetolactate + Thiamine diphosphate ⇌ Hydroxy ethyl Thiamin diphosphate + Pyruvate  (cytosol)
   Genes: Victivallis_vadensis_DSM_14823__.RAST.CDS.4010 and (Victivallis_vadensis_DSM_14823__.RAST.CDS.1061 or Victivallis_vadensis_DSM_14823__.RAST.CDS.795)

16. (S)-2-Aceto-2-hydroxybutanoate pyruvate-lyase (carboxylating) (ACHBPL), EC 2.2.1.6
   2-Oxobutanoate + Hydroxy ethyl Thiamin diphosphate ⇌ (S)-2-Aceto-2-hydroxybutanoate + Thiamine diphosphate  (cytosol)
   Genes: (Victivallis_vadensis_DSM_14823__.RAST.CDS.1061 or Victivallis_vadensis_DSM_14823__.RAST.CDS.795) and Victivallis_vadensis_DSM_14823__.RAST.CDS.4010

17. pyruvatethiamin diphosphate acetaldehydetransferase (ACLS_a), EC 2.2.1.6
   H+ + Pyruvate + Thiamine diphosphate → CO2 + Hydroxy ethyl Thiamin diphosphate  (cytosol)
   Genes: (Victivallis_vadensis_DSM_14823__.RAST.CDS.1061 or Victivallis_vadensis_DSM_14823__.RAST.CDS.795) and Victivallis_vadensis_DSM_14823__.RAST.CDS.4010

18. (S)-2-Acetolactate isomerase (ALACI), EC 5.4.99.3, 1.1.1.86
   (S)-2-Acetolactate ⇌ 2-Oxo-3-hydroxyisovalerate  (cytosol)
   Genes: Victivallis_vadensis_DSM_14823__.RAST.CDS.3508

19. ketol-acid reductoisomerase (2,3-dihydroxy-3-methylbutanoate) (KARA3), EC 1.1.1.86
   (R)-2,3-Dihydroxy-3-methylbutanoate + NADP+ ⇌ 2-Oxo-3-hydroxyisovalerate + H+ + NADPH  (cytosol)
   Genes: Victivallis_vadensis_DSM_14823__.RAST.CDS.3508

20. Methylmalonyl Coenzyme A Decarboxylase (MMCD), EC 4.1.1.9
   H+ + (S)-methylmalonyl-CoA(5-) → CO2 + Propanoyl-CoA  (cytosol)
   Genes: Victivallis_vadensis_DSM_14823__.RAST.CDS.173

21. methylmalonate-semialdehyde dehydrogenase (malonic semialdehyde) (MMSAD3), EC 1.2.1.27
   CoA + 3-oxopropanoate + NAD+ → Acetyl-CoA + CO2 + NADH  (cytosol)